S-adenosyl-L-methionine biosynthesis in Mangrovimonas yunxiaonensis

Class: Amino-acid biosynthesis. Proteins placed by automatic annotation (unreviewed entries).

Sub-pathway: S-adenosyl-L-methionine from L-methionine
Step 1 of 1: methionine adenosyltransferase (EC 2.5.1.6). Genes: metK (IA57_02675, A0A084TM61)
  L-methionine + ATP + H2O = S-adenosyl-L-methionine + phosphate + diphosphate [RHEA:21080]
